Organism: Facklamia miroungae. Proteins placed by automatic annotation (unreviewed entries).

Sub-pathway: sn-glycerol 3-phosphate from glycerol
Step 1 of 1: glycerol kinase (EC 2.7.1.30). Genes: glpK (SAMN05421791_1076, A0A1G7TT11)
  glycerol + ATP = sn-glycerol 3-phosphate + ADP + H(+) [RHEA:21644]

Pathway: glycerol degradation via glycerol kinase pathway (polyol metabolism) in Facklamia miroungae.
